Pathway: C5-Branched dibasic acid metabolism - Nitrobacter hamburgensis
KEGG pathway nha00660
Organism: Nitrobacter hamburgensis (Prokaryotes > Bacteria > Alphaproteobacteria > Nitrobacter)
Derived from the reference map by orthology, which does not show that the pathway is active here.
Class: Metabolism > Carbohydrate metabolism

## Isoleucine biosynthesis, pyruvate => 2-oxobutanoate (module M00535, partly present)
1) Pyruvate => (R)-2-Methylmalate. Reaction R07399. No gene is listed for this step.
2) (R)-2-Methylmalate <=> 2-Methylmaleate. (R)-2-Methylmalate <=> 2-Methylmaleate + H2O (R03896, EC 4.2.1.35). Catalysed by 3-isopropylmalate/(R)-2-methylmalate dehydratase large subunit: Nham_3584; 3-isopropylmalate/(R)-2-methylmalate dehydratase small subunit: Nham_3591.
3) 2-Methylmaleate <=> D-erythro-3-Methylmalate. 2-Methylmaleate + H2O <=> D-erythro-3-Methylmalate (R03898, EC 4.2.1.35). Catalysed by 3-isopropylmalate/(R)-2-methylmalate dehydratase large subunit: Nham_3584; 3-isopropylmalate/(R)-2-methylmalate dehydratase small subunit: Nham_3591.
4) D-erythro-3-Methylmalate <=> 2-Oxobutanoate. 2-Oxobutanoate + CO2 + NADH + H+ <=> D-erythro-3-Methylmalate + NAD+ (R00994, EC 1.1.1.85). Catalysed by 3-isopropylmalate dehydrogenase: Nham_3595.

## Further reactions
- Pyruvate => (S)-2-Acetolactate. (S)-2-Acetolactate + CO2 <=> 2 Pyruvate (R00226, EC 2.2.1.6). Catalysed by acetolactate synthase I/II/III large subunit: Nham_2722, Nham_3384; acetolactate synthase I/III small subunit: Nham_2721.
- Itaconate <=> Itaconyl-CoA. ATP + Itaconate + CoA <=> ADP + Orthophosphate + Itaconyl-CoA (R02404, EC 6.2.1.5). Catalysed by succinyl-CoA synthetase alpha subunit: Nham_0543; succinyl-CoA synthetase beta subunit: Nham_0544.
